Pyrimidine degradation in Streptantibioticus cattleyicolor NRRL 8057 DSM 46488

Genome GCF_000237305.1 (Actinomycetota); 7 of 7 orthologous groups present.

- SsuD, Pyrimidine monooxygenase RutA (COG2141; EC 1.14.99.46): SCAT_RS00165 (WP_014150494.1, 296 aa), SCAT_RS05720 (WP_086010130.1, 307 aa), SCAT_RS08740 (WP_014140896.1, 393 aa), SCAT_RS11160 (WP_014141434.1, 274 aa), SCAT_RS12445 (WP_014141700.1, 432 aa), SCAT_RS12450 (WP_014141701.1, 346 aa), SCAT_RS14690 (WP_014142163.1, 336 aa), SCAT_RS16960 (WP_173405696.1, 359 aa), SCAT_RS19130 (WP_173405707.1, 376 aa), SCAT_RS19135 (WP_014143090.1, 318 aa), SCAT_RS22150 (WP_014143720.1, 287 aa), SCAT_RS23180 (WP_014143925.1, 296 aa), SCAT_RS25785 (WP_014144448.1, 283 aa), SCAT_RS28050 (WP_014144920.1, 346 aa), SCAT_RS30210 (WP_014145367.1, 307 aa), SCAT_RS31060 (WP_014145549.1, 336 aa), SCAT_RS31340 (WP_014145605.1, 318 aa), SCAT_RS32190 (WP_014145784.1, 337 aa), SCAT_RS32405 (WP_014145831.1, 349 aa), SCAT_RS33845 (WP_014146118.1, 321 aa), SCAT_RS35650 (WP_014146511.1, 332 aa)
- PncA, Ureidoacrylate amidohydrolase (COG1335; EC 3.5.1.110): SCAT_RS06320 (WP_014151789.1, 190 aa), SCAT_RS11300 (WP_014141462.1, 206 aa), SCAT_RS17270 (WP_014142704.1, 195 aa)
- RidA, Enamine deaminase RidA (COG0251; EC 3.5.99.10): SCAT_RS00615 (WP_014150584.1, 127 aa), SCAT_RS04450 (WP_014151400.1, 134 aa), SCAT_RS07205 (WP_014151974.1, 137 aa), SCAT_RS13585 (WP_014141926.1, 134 aa), SCAT_RS21670 (WP_014628029.1, 154 aa), SCAT_RS26440 (WP_014144586.1, 134 aa), SCAT_RS35545 (WP_014146487.1, 136 aa)
- NfnB, Malonic semialdehyde reductase (COG0778; EC 1.1.1.298): SCAT_RS06705 (WP_014151868.1, 221 aa), SCAT_RS17690 (WP_014142791.1, 433 aa), SCAT_RS26660 (WP_014144631.1, 197 aa), SCAT_RS32300 (WP_014145808.1, 220 aa), SCAT_RS33105 (WP_014145974.1, 1043 aa)
- YdfG, 3-hydroxy acid dehydrogenase (COG4221; 1.1.1.298;EC 1.1.1.381): SCAT_RS03240 (WP_014151139.1, 268 aa), SCAT_RS07530 (WP_014152043.1, 251 aa), SCAT_RS08540 (WP_014140856.1, 289 aa), SCAT_RS08900 (WP_014140933.1, 136 aa), SCAT_RS11905 (WP_014141591.1, 248 aa), SCAT_RS14520 (WP_014142126.1, 251 aa), SCAT_RS14910 (WP_014142210.1, 272 aa), SCAT_RS23535 (WP_014144000.1, 295 aa), SCAT_RS24375 (WP_014144159.1, 292 aa)
- RutF, NADH-flavin reductase (COG1853; EC 1.5.1.42): SCAT_RS10485 (WP_014141279.1, 203 aa), SCAT_RS11885 (WP_014141587.1, 176 aa), SCAT_RS19240 (WP_014627849.1, 211 aa), SCAT_RS19670 (WP_014143208.1, 196 aa), SCAT_RS34650 (WP_014146294.1, 191 aa)
- UraA, Xanthine/uracil permease (COG2233): SCAT_RS30775 (WP_014145485.1, 478 aa), SCAT_RS33610 (WP_014146069.1, 461 aa)
